Organism: Arabidopsis thaliana
Source: MapMan bin assignment (PLAZA 5.0)

MPP10 module (3):
AT5G15750, AT5G66540, IMP4

Factor (1):
- AT3G10530 (Transducin/WD40 repeat-like superfamily protein)

Factor (2):
- AT4G02400 (U3 ribonucleoprotein (Utp) family protein)
- AT5G08600 (U3 ribonucleoprotein (Utp) family protein)

Factor (1):
EDA14

Factor (1):
EMB2762

Factor (1):
- RH36 (RNA helicase 36)

Factor (1):
- AAK6 (P-loop containing nucleoside triphosphate hydrolases superfamily protein)

UtpA module (4):
- PCN (Transducin family protein / WD-40 repeat family protein)
- AT3G06530 (ARM repeat superfamily protein)
- AT1G27470 (transducin family protein / WD-40 repeat family protein)
- SWA1 (transducin family protein / WD-40 repeat family protein)

UtpB module (6):
- AT3G21540 (transducin family protein / WD-40 repeat family protein)
- AT4G28200 (U3 small nucleolar RNA-associated-like protein)
- PWP2 (periodic tryptophan protein 2)
- TOZ (Transducin family protein / WD-40 repeat family protein)
- AT4G04940 (transducin family protein / WD-40 repeat family protein)
- AT5G14050 (Transducin/WD40 repeat-like superfamily protein)

UtpC module (2):
AT1G63810, AT5G38720

Factor (1):
AT1G31660

Factor (1):
AT1G69070

Factor (1):
AT4G28450

Factor (2):
EMB2271, YAO

Factor (1):
AT3G11964

MapMan bin: Protein biosynthesis > ribosome biogenesis > small ribosomal subunit (SSU) > SSU processome > pre-40S ribosomal subunit nuclear assembly
Identifier: 17.1.3.2.1
Parent bin: Protein biosynthesis > ribosome biogenesis > small ribosomal subunit (SSU) > SSU processome
Child terms with annotated genes: Protein biosynthesis > ribosome biogenesis > small ribosomal subunit (SSU) > SSU processome > pre-40S ribosomal subunit nuclear assembly > MPP10 module (3); Protein biosynthesis > ribosome biogenesis > small ribosomal subunit (SSU) > SSU processome > pre-40S ribosomal subunit nuclear assembly > assembly factor (UTP7) (1); Protein biosynthesis > ribosome biogenesis > small ribosomal subunit (SSU) > SSU processome > pre-40S ribosomal subunit nuclear assembly > assembly factor (UTP14) (2); Protein biosynthesis > ribosome biogenesis > small ribosomal subunit (SSU) > SSU processome > pre-40S ribosomal subunit nuclear assembly > assembly factor (UTP11) (1); Protein biosynthesis > ribosome biogenesis > small ribosomal subunit (SSU) > SSU processome > pre-40S ribosomal subunit nuclear assembly > assembly factor (NOC4) (1); Protein biosynthesis > ribosome biogenesis > small ribosomal subunit (SSU) > SSU processome > pre-40S ribosomal subunit nuclear assembly > assembly factor (SWA3/RH36) (1); Protein biosynthesis > ribosome biogenesis > small ribosomal subunit (SSU) > SSU processome > pre-40S ribosomal subunit nuclear assembly > assembly factor (FAP7) (1); Protein biosynthesis > ribosome biogenesis > small ribosomal subunit (SSU) > SSU processome > pre-40S ribosomal subunit nuclear assembly > UtpA module (4); Protein biosynthesis > ribosome biogenesis > small ribosomal subunit (SSU) > SSU processome > pre-40S ribosomal subunit nuclear assembly > UtpB module (6); Protein biosynthesis > ribosome biogenesis > small ribosomal subunit (SSU) > SSU processome > pre-40S ribosomal subunit nuclear assembly > UtpC module (2); Protein biosynthesis > ribosome biogenesis > small ribosomal subunit (SSU) > SSU processome > pre-40S ribosomal subunit nuclear assembly > assembly factor (ENP1) (1); Protein biosynthesis > ribosome biogenesis > small ribosomal subunit (SSU) > SSU processome > pre-40S ribosomal subunit nuclear assembly > assembly factor (UTP2/NOP14) (1); Protein biosynthesis > ribosome biogenesis > small ribosomal subunit (SSU) > SSU processome > pre-40S ribosomal subunit nuclear assembly > assembly factor (Sof1) (1); Protein biosynthesis > ribosome biogenesis > small ribosomal subunit (SSU) > SSU processome > pre-40S ribosomal subunit nuclear assembly > assembly factor (Rrp9/YAO1) (2); Protein biosynthesis > ribosome biogenesis > small ribosomal subunit (SSU) > SSU processome > pre-40S ribosomal subunit nuclear assembly > assembly factor (RRP5) (1)
